Phytohormone action > brassinosteroid > biosynthesis > steroid 22-alpha-hydroxylase (DWF4)
Oryza sativa Japonica Group, MapMan bin assignment (MapMan store resource 541)

Identifier: 11.3.1.1
Parent bin: Phytohormone action > brassinosteroid > biosynthesis

Genes assigned to this bin (1):
- LOC4332134 (cytochrome P450 90B2-like)
